LOC106342678 targets
Brassica oleracea, PlantRegMap

Genes with the motif in their promoter (1076):
LOC106339169, LOC106311458, LOC106336151, LOC106328851, LOC106325435, LOC106332092, LOC106313767, LOC106334190, LOC106319759, LOC106308178, LOC106301081, LOC106319873, LOC106294621, LOC106313657, LOC106340580, LOC106316935, LOC106317530, LOC106340069, LOC106304817, LOC106302662, LOC106333607, LOC106333512, LOC106342989, LOC106295654, LOC106342869,
LOC106326454, LOC106295320, LOC106316104, LOC106297254, LOC106338664, LOC106308013, LOC106333174, LOC106305637, LOC106311156, LOC106307043, LOC106295232, LOC106299910, LOC106315209, LOC106316560, LOC106313928, LOC106335623, LOC106338813, LOC106324297, LOC106301846, LOC106297044, LOC106302530, LOC106293010, LOC106296738, LOC106310237, LOC106331432,
LOC106305549, LOC106344551, LOC106313227, LOC106331518, LOC106340281, LOC106296540, LOC106300963, LOC106293774, LOC106296009, LOC106330044, LOC106330148, LOC106320105, LOC106341422, LOC106320901, LOC106333952, LOC106294168, LOC106341291, LOC106324188, LOC106306754, LOC106302498, LOC106324744, LOC106303664, LOC106310585, LOC106322691, LOC106332903,
LOC106340471, LOC106329112, TRNAR-CCU, LOC106316867, LOC106293000, LOC106320717, LOC106344179, LOC106309455, LOC106341749, LOC106328654, LOC106293120, LOC106341320, TRNAR-UCU, LOC106295797, LOC106333304, LOC106303571, LOC106304582, TRNAS-GCU, LOC106334465, LOC106310028, LOC106310735, LOC106327561, LOC106315881, LOC106300174, LOC106341802,
LOC106296338, LOC106299634, LOC106313591, LOC106299832, LOC106294465, LOC106311116, LOC106325356, LOC106335973, LOC106313362, LOC106314949, LOC106313788, LOC106327660, LOC106298826, LOC106323930, LOC106301755, LOC106326081, LOC106342492, LOC106342347, LOC106307331, LOC106293083, LOC106330355, LOC106306425, LOC106302418, LOC106306574, LOC106332746,
LOC106344707, LOC106301111, LOC106334923, LOC106315062, LOC106292263, LOC106332077, LOC106310241, LOC106293949, LOC106331112, LOC106325466, LOC106335960, LOC106326710, LOC106338834, LOC106318938, LOC106300292, LOC106337503, LOC106336971, LOC106341914, LOC106325649, LOC106332695, LOC106328450, LOC106345021, LOC106337964, LOC106301506, LOC106308953,
LOC106322593, LOC106293128, LOC106340738, LOC106329470, LOC106341904, LOC106314710, LOC106308320, LOC106323644, LOC106312222, LOC106337195, LOC106330349, LOC106322490, LOC106294557, LOC106320058, LOC106301283, LOC106306858, LOC106312596, LOC106295527, LOC106337691, LOC106305593, LOC106304356, LOC106313913, LOC106299797, LOC106314606, LOC106318460,
LOC106325732, LOC106306125, LOC106295162, LOC106332899, LOC106326598, LOC106307771, LOC106295356, LOC106292666, LOC106329083, LOC106305369, LOC106325299, LOC106297087, LOC106314315, LOC106297924, LOC106327458, LOC106305422, LOC106341912, LOC106342639, LOC106307617, LOC106298777, LOC106329995, LOC106299915, LOC106311254, LOC106311511, LOC106305979,
LOC106315920, LOC106305374, LOC106327486, LOC106311073, LOC106309743, LOC106318771, LOC106306668, LOC106302940, LOC106335080, LOC106322719, LOC106314699, LOC106322694, LOC106344279, LOC106331653, LOC106341911, LOC106344418, LOC106335660, LOC106309662, LOC106293467, LOC106340401, LOC106302957, LOC106310787, LOC106293675, LOC106328859, LOC106323085,
LOC106328865, LOC106326360, LOC106337171, LOC106343533, LOC106333976, LOC106343575, LOC106310457, LOC106333792, LOC106315440, LOC106316387, LOC106344285, LOC106330725, LOC106294923, LOC106316469, LOC106342510, LOC106334785, LOC106315853, LOC106332435, LOC106335389, LOC106298160, LOC106326443, LOC106304605, LOC106298224, LOC106313439, LOC106323189,
LOC106327500, LOC106298774, LOC106308281, LOC106311540, LOC106331976, LOC106331981, LOC106329337, LOC106298334, LOC106336226, LOC106322878, LOC106311230, LOC106342907, LOC106335888, LOC106307005, LOC106312713, LOC106307517, LOC106333367, LOC106300516, LOC106310706, LOC106293456, LOC106324749, TRNAF-GAA, LOC106311367, LOC106331480, LOC106306178,
LOC106333721, LOC106342682, LOC106327476, LOC106330097, LOC106312515, LOC106327066, LOC106328720, LOC106331036, LOC106312892, LOC106332289, LOC106304968, LOC106331519, LOC106302129, LOC106296705, LOC106343487, LOC106301100, LOC106292857, LOC106333193, LOC106307853, LOC106308457, LOC106325836, LOC106311568, LOC106320154, LOC106339075, LOC106343738,
LOC106305511, LOC106316671, LOC106310571, LOC106325542, LOC106302370, LOC106328473, LOC106299881, LOC106300519, LOC106302116, LOC106308954, LOC106340445, LOC106321565, LOC106312561, LOC106293701, LOC106301403, LOC106298346, LOC106340950, LOC106314348, LOC106303381, LOC106324256, LOC106315550, LOC106319225, TRNAG-UCC, LOC106310268, LOC106334009,
LOC106307581, LOC106341047, LOC106302831, LOC106297956, LOC106338039, LOC106326453, LOC106303195, LOC106308307, LOC106332951, LOC106321836, LOC106315308, LOC106336117, LOC106342121, LOC106324429, LOC106304427, LOC106333563, LOC106328430, LOC106294050, LOC106318924, LOC106316673, LOC106321078, LOC106341639, LOC106314536, LOC106335742, LOC106301132,
LOC106335879, LOC106311388, LOC106301982, LOC106309719, LOC106337564, LOC106294106, LOC106332578, LOC106343993, LOC106333702, LOC106325561, LOC106332411, LOC106305831, LOC106315272, LOC106329491, LOC106308497, LOC106329855, LOC106310981, LOC106334859, LOC106325479, LOC106323279, LOC106293888, LOC106329161, LOC106339066, LOC106308357, LOC106316628,
LOC106344061, LOC106297287, LOC106298521, LOC106326112, LOC106309008, LOC106310588, LOC106313696, LOC106301901, LOC106293563, LOC106344472, LOC106310298, LOC106325321, LOC106332868, LOC106333360, LOC106315109, LOC106311879, LOC106327183, LOC106332720, LOC106313982, LOC106318677, LOC106333910, LOC106324793, LOC106313283, LOC106311460, LOC106323659,
TRNAK-CUU, LOC106341861, LOC106299229, trnQ, LOC106315488, LOC106294420, LOC106314804, LOC106336901, LOC106298525, LOC106297916, LOC106317757, LOC106305121, LOC106296399, LOC106331233, LOC106300041, LOC106340533, LOC106316226, LOC106315731, LOC106331654, LOC106301024, LOC106297908, LOC106302135, LOC106296217, LOC106329174, LOC106318171,
LOC106298527, LOC106317689, LOC106328367, LOC106307489, LOC106307441, LOC106300618, LOC106314072, LOC106292578, LOC106324192, LOC106328729, LOC106299467, LOC106330280, LOC106331153, LOC106293046, LOC106297538, LOC106325601, LOC106329692, LOC106321027, LOC106322997, LOC106314586, LOC106327086, LOC106343286, LOC106324480, LOC106325402, LOC106304455,
LOC106300810, LOC106301599, LOC106340360, LOC106306719, LOC106306480, LOC106344317, LOC106321081, LOC106335074, LOC106307203, LOC106306591, LOC106331296, LOC106310007, LOC106308021, LOC106339193, LOC106317881, LOC106295442, LOC106319321, LOC106310189, LOC106328135, LOC106340952, LOC106295057, LOC106299736, LOC106342328, LOC106307129, LOC106313093,
LOC106306359, LOC106315466, LOC106338564, LOC106329015, LOC106310667, LOC106298217, LOC106299207, LOC106334083, LOC106307583, LOC106326334, LOC106337089, LOC106341679, LOC106307817, LOC106322979, LOC106299231, LOC106331742, LOC106318383, LOC106334598, LOC106335562, LOC106328308, LOC106319846, LOC106343223, LOC106292190, LOC106339400, LOC106295354,
LOC106331005, LOC106313469, LOC106337875, LOC106336991, LOC106302015, LOC106318341, LOC106306644, LOC106309921, LOC106296035, LOC106327605, LOC106303542, LOC106341776, LOC106301759, LOC106295785, LOC106323976, LOC106328267, LOC106335230, LOC106317267, LOC106306839, LOC106337136, LOC106295619, LOC106294017, LOC106308075, LOC106319406, LOC106320914,
LOC106292896, LOC106341920, LOC106333050, LOC106296538, LOC106315321, LOC106296367, LOC106316990, LOC106329320, LOC106332163, LOC106316288, LOC106335941, LOC106330053, LOC106320160, LOC106329641, LOC106300210, LOC106306471, LOC106307471, LOC106295138, LOC106295294, LOC106293181, LOC106333022, LOC106342950, LOC106340811, LOC106342842, LOC106343410,
LOC106313625, LOC106297993, LOC106299028, LOC106302709, LOC106327143, LOC106337212, LOC106317643, LOC106303288, LOC106293723, rrn18, LOC106305709, LOC106328125, LOC106320840, LOC106340264, LOC106301760, LOC106311729, LOC106315113, TRNAP-UGG, LOC106336627, LOC106292886, LOC106311259, LOC106292194, LOC106300578, LOC106297344, LOC106327440,
LOC106315540, LOC106298144, LOC106326387, LOC106312302, LOC106316269, LOC106336198, LOC106331354, LOC106317468, LOC106315323, LOC106297629, LOC106316146, TRNAP-CGG, LOC106343634, LOC106338721, LOC106295474, LOC106307001, LOC106298247, LOC106339844, LOC106330432, LOC106299538, LOC106327054, LOC106343017, LOC106305349, LOC106326299, LOC106315647,
LOC106307680, LOC106334084, LOC106315872, LOC106300879, LOC106295021, LOC106320228, LOC106335344, LOC106331350, LOC106303391, LOC106300308, LOC106312362, LOC106307582, LOC106342883, LOC106321445, LOC106309968, LOC106296330, LOC106294331, LOC106339584, LOC106303536, LOC106317629, LOC106334257, LOC106312103, LOC106325872, LOC106293098, LOC106307593,
LOC106308006, LOC106322912, LOC106313512, LOC106311473, LOC106343299, LOC106304026, LOC106335483, LOC106301504, LOC106340124, LOC106292650, LOC106337892, LOC106325285, LOC106307551, LOC106300777, LOC106317320, LOC106332699, LOC106299137, LOC106333072, LOC106310807, LOC106329186, LOC106334975, LOC106295279, LOC106318179, LOC106342986, LOC106339074,
LOC106309251, LOC106342799, LOC106331952, LOC106341215, LOC106340973, LOC106329529, LOC106293384, LOC106311359, LOC106294083, LOC106313849, LOC106333793, LOC106304499, LOC106309376, LOC106292322, LOC106298557, LOC106334846, LOC106293690, LOC106305636, LOC106324973, LOC106338707, LOC106330677, LOC106296480, LOC106314600, LOC106302302, LOC106330162,
LOC106305607, LOC106339750, LOC106301847, LOC106327735, LOC106331844, LOC106333051, LOC106339058, LOC106323156, LOC106321077, LOC106305336, LOC106336566, LOC106309245, LOC106338184, LOC106301051, LOC106319597, LOC106310795, LOC106309744, LOC106313024, LOC106344230, LOC106337000, LOC106326356, LOC106309919, LOC106339226, LOC106316436, LOC106333469,
LOC106337552, LOC106295323, LOC106323534, LOC106303953, LOC106295752, LOC106294424, LOC106325407, LOC106305225, LOC106335312, LOC106336421, LOC106313425, LOC106336721, TRNAL-UAA, LOC106306506, LOC106328014, LOC106339220, LOC106325627, LOC106335974, LOC106307722, LOC106339105, LOC106301116, LOC106292336, LOC106302075, LOC106298922, LOC106307878,
LOC106325099, LOC106319524, LOC106294268, LOC106326919, LOC106344194, LOC106309477, LOC106311253, LOC106313325, LOC106340363, LOC106335827, LOC106338913, LOC106308578, LOC106329854, LOC106323572, LOC106302337, LOC106314657, LOC106319680, LOC106309112, LOC106323218, LOC106339861, LOC106308756, LOC106327267, LOC106314654, LOC106307997, LOC106319053,
LOC106293808, LOC106298929, LOC106310481, LOC106338120, LOC106325421, LOC106335482, LOC106336037, LOC106342340, LOC106312095, LOC106341539, LOC106334999, TRNAR-ACG, LOC106322418, LOC106297827, LOC106313487, LOC106294288, LOC106326239, LOC106344397, LOC106304721, LOC106312285, LOC106313448, LOC106332736, LOC106306504, LOC106342424, LOC106332493,
LOC106330623, LOC106292406, LOC106338565, LOC106295642, LOC106328291, LOC106308947, LOC106298598, LOC106310928, LOC106332204, LOC106300242, LOC106340936, LOC106330312, LOC106320633, LOC106305750, LOC106325475, LOC106341521, LOC106327840, LOC106304765, LOC106330156, LOC106328794, orf115c, LOC106308294, LOC106298115, LOC106344499, LOC106343253,
LOC106293786, LOC106296874, LOC106302648, LOC106328470, LOC106294898, LOC106303105, LOC106334601, LOC106319506, LOC106319624, LOC106328092, LOC106324694, LOC106325420, LOC106314192, LOC106328388, LOC106311182, LOC106313670, LOC106306778, LOC106292988, LOC106330274, LOC106338736, LOC106329956, LOC106295979, LOC106309055, LOC106299161, LOC106334261,
LOC106321894, LOC106307093, LOC106302759, TRNAA-AGC, LOC106338689, LOC106322761, LOC106298654, LOC106295773, LOC106318074, LOC106337597, LOC106340688, LOC106325276, LOC106311464, LOC106329141, LOC106319161, LOC106336302, LOC106317598, LOC106303869, LOC106319005, LOC106321070, LOC106298169, LOC106324481, LOC106323055, LOC106344436, LOC106323456,
LOC106328449, LOC106315470, LOC106329147, LOC106300449, LOC106301516, LOC106338243, LOC106300780, LOC106298834, LOC106321188, LOC106317139, LOC106309450, LOC106338203, LOC106329468, LOC106327988, LOC106310554, LOC106344012, LOC106344821, LOC106333057, LOC106293510, LOC106342657, LOC106335253, LOC106300563, LOC106306017, LOC106294873, LOC106311362,
LOC106340518, LOC106340235, LOC106327209, LOC106339618, LOC106336113, LOC106295533, LOC106332935, LOC106312082, LOC106332177, LOC106341214, LOC106328587, LOC106323154, LOC106307877, LOC106338920, LOC106316982, LOC106327586, LOC106336216, LOC106329717, LOC106331724, LOC106305608, LOC106331242, LOC106342763, LOC106318283, LOC106294053, LOC106301000,
LOC106341607, LOC106327167, LOC106321454, LOC106308231, LOC106318062, LOC106336675, LOC106298187, LOC106330172, LOC106294347, LOC106305009, LOC106326527, LOC106330064, LOC106296319, LOC106316967, LOC106333135, LOC106328136, LOC106334203, LOC106333086, LOC106304195, LOC106344949, LOC106321497, LOC106309736, LOC106325869, LOC106319591, LOC106329392,
LOC106324925, LOC106299653, LOC106338082, LOC106327648, cob, LOC106314024, LOC106329840, LOC106294370, LOC106304137, LOC106338852, LOC106308513, LOC106310432, LOC106332233, LOC106313935, LOC106331269, LOC106335440, LOC106316059, LOC106322465, LOC106326091, LOC106298220, LOC106301708, LOC106316319, LOC106298226, LOC106330368, LOC106323741,
LOC106324312, LOC106308149, LOC106333779, LOC106311720, LOC106305341, LOC106319425, LOC106327525, LOC106310022, LOC106312759, LOC106310654, LOC106343485, LOC106329464, LOC106320687, LOC106343547, LOC106321015, LOC106300325, LOC106309208, LOC106338723, LOC106333571, LOC106311606, LOC106311853, LOC106333948, LOC106338022, LOC106307920, LOC106295408,
LOC106325382, LOC106311902, LOC106295211, LOC106313391, LOC106331482, LOC106302270, LOC106303465, LOC106293077, TRNAA-CGC, LOC106329888, LOC106334828, LOC106293841, LOC106311281, LOC106298065, LOC106309430, LOC106314162, LOC106319764, LOC106324870, LOC106296047, LOC106327734, LOC106296824, LOC106299958, LOC106313287, LOC106342558, LOC106326499,
LOC106335125, LOC106328866, LOC106294708, LOC106299289, LOC106313846, LOC106311053, LOC106298039, TRNAP-AGG, LOC106293904, LOC106303531, LOC106325568, LOC106295900, LOC106340924, LOC106316708, LOC106295324, LOC106333662, LOC106321521, LOC106336218, LOC106339532, LOC106333761, LOC106310997, LOC106313244, LOC106339784, LOC106341438, LOC106302688,
LOC106316444, LOC106313392, LOC106293961, LOC106300918, LOC106311966, LOC106320747, LOC106325914, LOC106294401, LOC106305036, LOC106296599, LOC106332167, LOC106306148, LOC106330200, LOC106304021, LOC106297894, LOC106324759, LOC106315925, LOC106297645, LOC106313617, LOC106320768, LOC106313897, LOC106300007, LOC106297321, LOC106309415, LOC106311937,
LOC106339738, LOC106332148, LOC106306688, LOC106307032, LOC106324618, LOC106329363, LOC106315944, LOC106327302, LOC106338890, LOC106295944, LOC106328168, LOC106295343, LOC106312406, LOC106328641, LOC106326759, LOC106299900, LOC106344837, LOC106331196, LOC106317243, LOC106344786, LOC106335154, LOC106305403, LOC106332297, LOC106294228, LOC106340752,
LOC106338600
